Lipoprotein biosynthesis (N-acyl transfer) in Henriciella barbarensis

Class: Protein modification. Proteins placed by automatic annotation (unreviewed entries).

Member: apolipoprotein N-acyltransferase (EC 2.3.1.269). Genes: lnt (D1224_06195, A0A399R274)
  N-terminal S-1,2-diacyl-sn-glyceryl-L-cysteinyl-[lipoprotein] + a glycerophospholipid = N-acyl-S-1,2-diacyl-sn-glyceryl-L-cysteinyl-[lipoprotein] + a 2-acyl-sn-glycero-3-phospholipid + H(+) [RHEA:48228]
